Lysine biosynthesis in Lentzea albida DSM 44437
Subsystem of EMBL GEMs Lentzea albida DSM 44437, a genome-scale metabolic model of Lentzea albida DSM 44437. It holds 3 reactions and 2 genes.
The model file names no subsystems; reactions are grouped by the subsystem or pathway that their identifiers have in BiGG, VMH, KEGG or MetaCyc, so a group may be only a fragment of its pathway.

- Acetyl-CoA + H2O + 2,3,4,5-Tetrahydrodipicolinate -> CoA + N-Acetyl-L-2-amino-6-oxopimelate in the cytosol. L-2,3,4,5-tetrahydrodipicolinate N2-acetyltransferase (EC 2.3.1.89), encoded by WP_089926211.1.
- L-Glutamate + N-Acetyl-L-2-amino-6-oxopimelate <-> 2-Oxoglutarate + N6-Acetyl-LL-2,6-diaminoheptanedioate in the cytosol. E N-acetyl-L,L-diaminopimelate aminotransferase (EC 2.6.1.-), encoded by WP_089921075.1.
- H2O + N6-Acetyl-LL-2,6-diaminoheptanedioate <-> LL-2,6-Diaminoheptanedioate + Acetate in the cytosol. N-acetyl-L,L-diaminopimelate deacetylase (EC 3.5.1.47), no gene assigned.

Genes: WP_089921075.1, WP_089926211.1